Nucleotide excision repair - Streptomyces globisporus
KEGG pathway sgb03420
Organism: Streptomyces globisporus (Prokaryotes > Bacteria > Actinomycetota > Streptomyces)
The steps and any description are KEGG's general ones. This genome's genes are matched to them by orthology.
Class: Genetic Information Processing > Replication and repair

Genes:
- WQO_13425: transcription-repair coupling factor [K03723; EC 5.6.2.4]
- WQO_07520: ABC-ATPase UvrA [K03701]
- WQO_31660: ABC transporter [K03701]
- WQO_32745: ABC transporter [K03701]
- WQO_07550: excinuclease ABC subunit B [K03702]
- WQO_07495: excinuclease ABC subunit C [K03703]
- WQO_21900: ATP-dependent DNA helicase PcrA [K03657; EC 5.6.2.4]
- WQO_23800: ATP-dependent DNA helicase [K03657; EC 5.6.2.4]
- WQO_23820: ATP-dependent DNA helicase [K03657; EC 5.6.2.4]
- WQO_25385: DNA ligase (NAD(+)) LigA [K01972; EC 6.5.1.2]
- WQO_29730: DNA ligase (NAD(+)) LigA [K01972; EC 6.5.1.2]
- WQO_19805: helicase [K10843; EC 5.6.2.4]
